Pathway: Chloroalkane and chloroalkene degradation - Psychrobacter alimentarius
KEGG pathway pali00625
Organism: Psychrobacter alimentarius (Prokaryotes > Bacteria > other Gammaproteobacteria > Psychrobacter)
Derived from the reference map by orthology, which does not show that the pathway is active here.
Class: Metabolism > Xenobiotics biodegradation and metabolism

[Reactions]
* Chloroacetaldehyde => Chloroacetic acid. Chloroacetaldehyde + NAD+ + H2O <=> Chloroacetic acid + NADH + H+ (R05286, EC 1.2.1.3). Catalysed by aldehyde dehydrogenase (NAD+): A3K91_1537, A3K91_2008, A3K91_2018.
* Chloroacetic acid => Glycolate. Chloroacetic acid + H2O <=> Glycolate + Hydrochloric acid (R05287, EC 3.8.1.2). Catalysed by 2-haloacid dehalogenase: A3K91_2161.
* trans-3-Chloro-2-propene-1-ol => trans-3-Chloroallyl aldehyde. trans-3-Chloro-2-propene-1-ol + NAD+ <=> trans-3-Chloroallyl aldehyde + NADH + H+ (R05233, EC 1.1.1.1). Catalysed by S-(hydroxymethyl)glutathione dehydrogenase / alcohol dehydrogenase: A3K91_2162.
* trans-3-Chloroallyl aldehyde => trans-3-Chloroacrylic acid. trans-3-Chloroallyl aldehyde + H2O <=> trans-3-Chloroacrylic acid + 2 H+ (R05237, EC 1.2.1.3). Catalysed by aldehyde dehydrogenase (NAD+): A3K91_1537, A3K91_2008, A3K91_2018.
* cis-3-Chloro-2-propene-1-ol => cis-3-Chloroallyl aldehyde. cis-3-Chloro-2-propene-1-ol + NAD+ <=> cis-3-Chloroallyl aldehyde + NADH + H+ (R05234, EC 1.1.1.1). Catalysed by S-(hydroxymethyl)glutathione dehydrogenase / alcohol dehydrogenase: A3K91_2162.
* cis-3-Chloroallyl aldehyde => cis-3-Chloroacrylic acid. cis-3-Chloroallyl aldehyde + H2O <=> cis-3-Chloroacrylic acid + 2 H+ (R05238, EC 1.2.1.3). Catalysed by aldehyde dehydrogenase (NAD+): A3K91_1537, A3K91_2008, A3K91_2018.
